Lipopolysaccharide biosynthesis in Paracoccus sulfuroxidans

Class: Bacterial outer membrane biogenesis. Proteins placed by automatic annotation (unreviewed entries).

Member: 3-deoxy-8-phosphooctulonate synthase (EC 2.5.1.55). Genes: kdsA (IQ24_00289, A0A562P144)
  D-arabinose 5-phosphate + phosphoenolpyruvate + H2O = 3-deoxy-alpha-D-manno-2-octulosonate-8-phosphate + phosphate [RHEA:14053]
